Organism: Candidatus Methanobinarius endosymbioticus. Proteins placed by automatic annotation (unreviewed entries).

Member: molybdopterin molybdotransferase (EC 2.10.1.1). Genes: ALNOE001_15440 (A0A366MAB2)
  adenylyl-molybdopterin + molybdate = Mo-molybdopterin + AMP + H(+) [RHEA:35047]
Member: GTP 3',8-cyclase (EC 4.1.99.22). Genes: moaA (ALNOE001_22100, A0A366MAC2)
  GTP + AH2 + S-adenosyl-L-methionine = (8S)-3',8-cyclo-7,8-dihydroguanosine 5'-triphosphate + 5'-deoxyadenosine + L-methionine + A + H(+) [RHEA:49576]
Other members. Genes: ALNOE001_16410 (A0A366M8W0), moaC (ALNOE001_01410, A0A366MDZ2)

Pathway: molybdopterin biosynthesis (cofactor biosynthesis) in Candidatus Methanobinarius endosymbioticus.
